MapMan bin: Protein modification > glycosylation > O-linked glycosylation > serine/threonine O-linked glycosylation
Species: Durio zibethinus
Database: MapMan bin assignment (PLAZA 5.0)
Identifier: 18.1.2.2
Parent bin: Protein modification > glycosylation > O-linked glycosylation
Child terms with annotated genes: Protein modification > glycosylation > O-linked glycosylation > serine/threonine O-linked glycosylation > O-fucosyltransferase (SPY) (2); Protein modification > glycosylation > O-linked glycosylation > serine/threonine O-linked glycosylation > N-acetylglucosamine transferase (SEC) (4); Protein modification > glycosylation > O-linked glycosylation > serine/threonine O-linked glycosylation > O-fucosyltransferase (OFT1) (2)

Protein modification > glycosylation > O-linked glycosylation > serine/threonine O-linked glycosylation > O-fucosyltransferase (SPY) (2):
- Duzib093G1606
- Duzib106G1253

Protein modification > glycosylation > O-linked glycosylation > serine/threonine O-linked glycosylation > N-acetylglucosamine transferase (SEC) (4):
- Duzib128G0757
- Duzib151G0791
- Duzib177G0921
- Duzib268G0561

Protein modification > glycosylation > O-linked glycosylation > serine/threonine O-linked glycosylation > O-fucosyltransferase (OFT1) (2):
Duzib160G0034, Duzib235G1525
